Strigolactone-mediated axillary bud dormancy and suppression of tillering

Organism: Avena sativa
Source: Plant Reactome R-ASA-9924511; GO: gravitropism (GO:0009630)

Inferred computationally, by protein orthology, from the curated rice pathway; names of forms and residue numbers follow that pathway's proteins.

Part of: Shoot gravitropism: development, growth, and architecture of shoot in response to gravity

Steps (the source gives no order; links and order are inferred where one step's product is used by another):

Step 1. HOX12/OsGT1 transcription in seedling
Outputs: Homologues of HOX12/ OsGT1
Compartment: nucleoplasm
Where:
  Homologues of HOX12/ OsGT1 = any of HOX12/ OsGT1 (AVESA.00001b.r3.1Dg0003129), HOX12/ OsGT1 (AVESA.00001b.r3.5Ag0000041), HOX12/ OsGT1 (AVESA.00001b.r3.1Dg0003130), HOX12/ OsGT1 (AVESA.00001b.r3.4Cg0003783)
Followed by: step 2

Step 2. Expression of EUI1
Outputs: Homologues of CYP714D1/EUI1
Compartment: endoplasmic reticulum membrane
Positive regulators: Homologues of HOX12/ OsGT1 [nucleoplasm]
Where:
  Homologues of CYP714D1/EUI1 = any of CYP714D1/EUI1 (AVESA.00001b.r3.1Dg0001407), CYP714D1/EUI1 (AVESA.00001b.r3.1Ag0002904), CYP714D1/EUI1 (AVESA.00001b.r3.1Ag0001392)
Followed by: step 3

Step 3. deactivation (epoxydation) of GA4 by EUI1
Inputs: GA4 [cytosol]
Outputs: 16alpha,17-epoxy GA4
Enzyme or catalyst: Homologues of CYP714D1/EUI1 [endoplasmic reticulum membrane], monooxygenase activity
Where:
  GA4 = gibberellin A4

Step 4. Transcription of DWARF 14 (D14)
Outputs: Homologues of DWARF14 (D14)
Compartment: nucleoplasm
Negative regulators: Homologues of OsMADS57
Where:
  Homologues of DWARF14 (D14) = any of AVESA.00001b.r3.4Cg0003760, AVESA.00001b.r3.1Dg0003106, AVESA.00001b.r3.5Ag0000062
  Homologues of OsMADS57 = any of OsMADS57 (AVESA.00001b.r3.6Cg0002874), OsMADS57 (AVESA.00001b.r3.6Dg0000627)

Step 5. Expression of DWARF3
Outputs: Homologues of DWARF3 (D3)
Compartment: nucleoplasm
Where:
  Homologues of DWARF3 (D3) = any of AVESA.00001b.r3.5Cg0003143, AVESA.00001b.r3.7Dg0003330, AVESA.00001b.r3.7Ag0000807
Leads on, in another pathway, to: DWARF3 (D3) [nucleoplasm]->D53/D3 complex [nucleoplasm] (in Strigolactone signaling)

Step 6. Positive regulation of ABA biosynthesis enzyme NCED1
Outputs: Homologues of NCED1
Compartment: plastid
Where:
  Homologues of NCED1 = any of NCED1 (AVESA.00001b.r3.6Cg0003077), NCED1 (AVESA.00001b.r3.6Dg0000783), NCED1 (AVESA.00001b.r3.6Ag0001095)

Members (18): AVESA.00001b.r3.1Ag0001392, AVESA.00001b.r3.1Ag0002904, AVESA.00001b.r3.1Dg0001407, AVESA.00001b.r3.1Dg0003106, AVESA.00001b.r3.1Dg0003129, AVESA.00001b.r3.1Dg0003130, AVESA.00001b.r3.4Cg0003760, AVESA.00001b.r3.4Cg0003783, AVESA.00001b.r3.5Ag0000041, AVESA.00001b.r3.5Ag0000062, AVESA.00001b.r3.5Cg0003143, AVESA.00001b.r3.6Ag0001095, AVESA.00001b.r3.6Cg0002874, AVESA.00001b.r3.6Cg0003077, AVESA.00001b.r3.6Dg0000627, AVESA.00001b.r3.6Dg0000783, AVESA.00001b.r3.7Ag0000807, AVESA.00001b.r3.7Dg0003330